Organism: Thermodesulfatator indicus DSM 15286, genome GCF_000217795.1 (Thermodesulfobacteriota); 4 of 6 orthologous groups of one pathway present.

- GlnA, Glutamine synthetase (COG0174; EC 6.3.1.2): THEIN_RS11205 (WP_013908780.1, 470 aa)
  L-glutamate + NH4(+) + ATP = L-glutamine + ADP + phosphate + H(+)
- GltB1, Glutamate synthase domain 1 (COG0067; EC 1.4.1.13): THEIN_RS04660 (WP_013907536.1, 402 aa)
  2 L-glutamate + NADP(+) = L-glutamine + 2-oxoglutarate + NADPH + H(+)
- GltB2, Glutamate synthase domain 2 (COG0069; EC 1.4.1.13): THEIN_RS04665 (WP_013907537.1, 519 aa)
  2 L-glutamate + NADP(+) = L-glutamine + 2-oxoglutarate + NADPH + H(+)
- GltB3, Glutamate synthase domain 3 (COG0070; EC 1.4.1.13): THEIN_RS04655 (WP_013907535.1, 247 aa)
  2 L-glutamate + NADP(+) = L-glutamine + 2-oxoglutarate + NADPH + H(+)
Not found in this genome: GdhA (COG0334), GltD (COG0493)

Pathway or system: Glutamine biosynthesis.
